MapMan bin: Protein homeostasis > ubiquitin-proteasome system > membrane-associated protein degradation > ER-associated protein degradation (ERAD) > HRD1 E3 ubiquitin ligase complex > substrate recruitment component OS9
Species: Sorghum bicolor
Database: MapMan bin assignment (PLAZA 5.0)
Identifier: 19.2.4.2.1.4
Parent bin: Protein homeostasis > ubiquitin-proteasome system > membrane-associated protein degradation > ER-associated protein degradation (ERAD) > HRD1 E3 ubiquitin ligase complex

Genes assigned to this bin (1):
- LOC110429872 (protein OS-9 homolog)
